Gluconeogenesis in Chlorobium limicola

Genome GCF_000020465.1 (Chlorobiota); 4 of 6 orthologous groups present.

- PpsA, Phosphoenolpyruvate synthase/pyruvate phosphate dikinase (COG0574; EC 2.7.9.1;EC 2.7.9.2): CLIM_RS02335 (WP_012465431.1, 916 aa)
  pyruvate + phosphate + ATP = phosphoenolpyruvate + AMP + diphosphate + H(+); pyruvate + ATP + H2O = phosphoenolpyruvate + AMP + phosphate + 2 H(+)
- PckG, Phosphoenolpyruvate carboxykinase, GTP-dependent (COG1274; EC 4.1.1.32): CLIM_RS00155 (WP_012465020.1, 621 aa)
  oxaloacetate + GTP = phosphoenolpyruvate + GDP + CO2
- Fbp, Fructose-1,6-bisphosphatase (COG0158; EC 3.1.3.11): CLIM_RS02850 (WP_012465530.1, 332 aa)
  beta-D-fructose 1,6-bisphosphate + H2O = beta-D-fructose 6-phosphate + phosphate
- SuhB, Archaeal fructose-1,6-bisphosphatase (COG0483; EC 3.1.3.11): CLIM_RS02870 (WP_012465534.1, 268 aa), CLIM_RS04480 (WP_012465848.1, 259 aa)
  beta-D-fructose 1,6-bisphosphate + H2O = beta-D-fructose 6-phosphate + phosphate
Not found in this genome: PckA (COG1866), FbpC (COG3855)
